Pathway: Progesterone-mediated oocyte maturation - Phasianus colchicus (Ring-necked pheasant)
KEGG pathway pcoc04914
Organism: Phasianus colchicus (Ring-necked pheasant) (Eukaryotes > Animals > Birds > Galliformes)
The steps and any description are KEGG's general ones. This genome's genes are matched to them by orthology.
Class: Organismal Systems > Endocrine system

Interactions and regulation (reference wiring, genes placed by orthology):
- Key: -> activation, -| inhibition, => induced expression, =| repressed expression, --- binding, -+- dissociation, ..> indirect effect, -/- lost interaction, ... state change.
- SPDYA -> CDK1; CDK2
- Progesterone -> PGR
- PGR -> PIK3CB group (PIK3CB, PIK3CD, PIK3CA, PIK3R2, PIK3R1, 116234220 [PIK3R1_2_3]); MAPK10 group (MAPK10, MAPK9, MAPK8, MAPK14, MAPK13, MAPK12, MAPK11)
- GNAI1/GNAI3/GNAI2 -| ADCY1 group (ADCY1, ADCY2, ADCY3, ADCY5, ADCY7, ADCY8, ADCY9)
- ADCY1 group is linked to PRKACB/116239748 [PKA] via 3',5'-Cyclic AMP
- AURKA -> CPEB2 group (CPEB2, CPEB3, CPEB4, CPEB1) (phosphorylation)
- HSP90AA1/HSP90AB1 -> MOS
- MOS -> MAP2K1 (phosphorylation)
- MAP2K1 -> MAPK1 (phosphorylation)
- MAPK1 -> RPS6KA6 group (RPS6KA6, RPS6KA1, RPS6KA3, RPS6KA2) (phosphorylation)
- RPS6KA6 group -> BUB1 (phosphorylation)
- BUB1 ..> MAD1L1/MAD2L1/MAD2L2
- MAD1L1/MAD2L1/MAD2L2 -| FZR1
- FZR1 ..> ANAPC1 group (ANAPC1, ANAPC2, CDC27, ANAPC4, ANAPC5, CDC16, ANAPC7, CDC23, ANAPC10, ANAPC11, CDC26, ANAPC13, ANAPC15, ANAPC16)
- PLK1 -> CDC25B/CDC25A (phosphorylation)
- CDC25B/CDC25A -> CDK1 (dephosphorylation)
- INS -> IGF1R
- IGF1R ..> PIK3CB group; KRAS
- PIK3CB group is linked to AKT3/AKT1 via Phosphatidylinositol-3,4,5-trisphosphate/1-Phosphatidyl-1D-myo-inositol 3,4-bisphosphate
- AKT3/AKT1 -> PDE3B (phosphorylation)
- KRAS -> BRAF/RAF1

Genes:
- PGR (116244461): progesterone receptor [K08556]
- 116234220: phosphatidylinositol 3-kinase regulatory subunit gamma [K02649]
- PIK3R2 (116235709): phosphatidylinositol 3-kinase regulatory subunit beta isoform X1 [K02649]
- PIK3R1 (116239922): phosphatidylinositol 3-kinase regulatory subunit alpha isoform X1 [K02649]
- PIK3CB (116230949): phosphatidylinositol 4,5-bisphosphate 3-kinase catalytic subunit beta isoform [K00922; EC 2.7.1.153]
- PIK3CD (116242673): phosphatidylinositol 4,5-bisphosphate 3-kinase catalytic subunit delta isoform isoform X1 [K00922; EC 2.7.1.153]
- PIK3CA (116243400): phosphatidylinositol 4,5-bisphosphate 3-kinase catalytic subunit alpha isoform [K00922; EC 2.7.1.153]
- MAPK10 (116231100): mitogen-activated protein kinase 10 isoform X1 [K04440; EC 2.7.11.24]
- MAPK9 (116232182): mitogen-activated protein kinase 9 isoform X1 [K04440; EC 2.7.11.24]
- MAPK8 (116238149): mitogen-activated protein kinase 8 isoform X1 [K04440; EC 2.7.11.24]
- MAPK14 (116238776): mitogen-activated protein kinase 14 isoform X1 [K04441; EC 2.7.11.24]
- MAPK13 (116238777): mitogen-activated protein kinase 13 [K04441; EC 2.7.11.24]
- MAPK12 (116243637): mitogen-activated protein kinase 12 [K04441; EC 2.7.11.24]
- MAPK11 (116243644): mitogen-activated protein kinase 11 [K04441; EC 2.7.11.24]
- GNAI1 (116228502): guanine nucleotide-binding protein G(i) subunit alpha-1 [K04630]
- GNAI3 (116238696): guanine nucleotide-binding protein G(i) subunit alpha [K04630]
- GNAI2 (116241052): guanine nucleotide-binding protein G(i) subunit alpha-2 [K04630]
- ADCY1 (116228264): adenylate cyclase type 1 [K08041; EC 4.6.1.1]
- ADCY2 (116226507): adenylate cyclase type 2 [K08042; EC 4.6.1.1]
- ADCY3 (116235620): LOW QUALITY PROTEIN: adenylate cyclase type 3 [K08043; EC 4.6.1.1]
- ADCY5 (116227376): adenylate cyclase type 5 [K08045; EC 4.6.1.1]
- ADCY7 (116243930): adenylate cyclase type 7 [K08047; EC 4.6.1.1]
- ADCY8 (116227752): adenylate cyclase type 8 [K08048; EC 4.6.1.1]
- ADCY9 (116230251): adenylate cyclase type 9 [K08049; EC 4.6.1.1]
- PRKACB (116233372): cAMP-dependent protein kinase catalytic subunit beta [K04345; EC 2.7.11.11]
- 116239748: LOW QUALITY PROTEIN: cAMP-dependent protein kinase catalytic subunit beta-like [K04345; EC 2.7.11.11]
- AURKA (116244560): aurora kinase A [K11481; EC 2.7.11.1]
- CPEB2 (116225806): cytoplasmic polyadenylation element-binding protein 2 isoform X1 [K02602]
- CPEB3 (116231757): cytoplasmic polyadenylation element-binding protein 3 isoform X1 [K02602]
- CPEB4 (116232047): cytoplasmic polyadenylation element-binding protein 4 [K02602]
- CPEB1 (116244506): cytoplasmic polyadenylation element-binding protein 1 isoform X1 [K02602]
- SPDYA (116232439): speedy protein A isoform X1 [K08694]
- CDK2 (116239267): cyclin-dependent kinase 2 [K02206; EC 2.7.11.22]
- CDK1 (116226910): cyclin-dependent kinase 1 [K02087; EC 2.7.11.22, 2.7.11.23]
- CCNA2 (116231228): cyclin-A2 [K06627]
- CCNA1 (116244194): cyclin-A1 [K06627]
- MOS (116242224): proto-oncogene serine/threonine-protein kinase mos [K04367; EC 2.7.11.1]
- HSP90AA1 (116228840): heat shock protein HSP 90-alpha [K04079]
- HSP90AB1 (116229414): heat shock protein HSP 90-beta isoform X1 [K04079]
- MAP2K1 (116225470): dual specificity mitogen-activated protein kinase kinase 1 [K04368; EC 2.7.12.2]
- MAPK1 (116228725): mitogen-activated protein kinase 1 isoform X1 [K04371; EC 2.7.11.24]
- RPS6KA6 (116229679): ribosomal protein S6 kinase alpha-6 [K04373; EC 2.7.11.1]
- RPS6KA1 (116230155): ribosomal protein S6 kinase alpha-1 isoform X1 [K04373; EC 2.7.11.1]
- RPS6KA3 (116232754): ribosomal protein S6 kinase alpha-3 isoform X1 [K04373; EC 2.7.11.1]
- RPS6KA2 (116242257): ribosomal protein S6 kinase alpha-2 [K04373; EC 2.7.11.1]
- CCNB2 (116244648): G2/mitotic-specific cyclin-B2 [K21770]
- CCNB3 (116229546): G2/mitotic-specific cyclin-B3 isoform X1 [K21771]
- STK10 (116232031): serine/threonine-protein kinase 10 isoform X1 [K08837; EC 2.7.11.1]
- PLK1 (116237566): serine/threonine-protein kinase PLK1 [K06631; EC 2.7.11.21]
- CDC25A (116238507): M-phase inducer phosphatase 1 [K06645; EC 3.1.3.48]
- CDC25B (116225959): M-phase inducer phosphatase 2 [K05866; EC 3.1.3.48]
- INS (116242868): insulin [K04526]
- IGF1R (116225423): insulin-like growth factor 1 receptor isoform X1 [K05087; EC 2.7.10.1]
- AKT3 (116228668): RAC-gamma serine/threonine-protein kinase [K04456; EC 2.7.11.1]
- AKT1 (116228799): RAC-alpha serine/threonine-protein kinase [K04456; EC 2.7.11.1]
- PDE3B (116242987): cGMP-inhibited 3',5'-cyclic phosphodiesterase B [K13296; EC 3.1.4.17]
- KRAS (116231417): GTPase KRas isoform X1 [K07827]
- BRAF (116226814): serine/threonine-protein kinase B-raf isoform X1 [K04365; EC 2.7.11.1]
- RAF1 (116238931): RAF proto-oncogene serine/threonine-protein kinase isoform X1 [K04366; EC 2.7.11.1]
- BUB1 (116231848): mitotic checkpoint serine/threonine-protein kinase BUB1 isoform X1 [K02178; EC 2.7.11.1]
- MAD1L1 (116237490): mitotic spindle assembly checkpoint protein MAD1 isoform X1 [K06679]
- MAD2L1 (116231235): mitotic spindle assembly checkpoint protein MAD2A [K02537]
- MAD2L2 (116242496): mitotic spindle assembly checkpoint protein MAD2B [K13728]
- FZR1 (116236162): fizzy-related protein homolog [K03364]
- ANAPC1 (116231845): anaphase-promoting complex subunit 1 isoform X1 [K03348]
- ANAPC2 (116234151): anaphase-promoting complex subunit 2 [K03349]
- CDC27 (116233800): cell division cycle protein 27 homolog isoform X1 [K03350]
- ANAPC4 (116225835): anaphase-promoting complex subunit 4 [K03351]
- ANAPC5 (116228616): anaphase-promoting complex subunit 5 isoform X1 [K03352]
- CDC16 (116236498): cell division cycle protein 16 homolog isoform X1 [K03353]
- ANAPC7 (116228620): anaphase-promoting complex subunit 7 [K03354]
- CDC23 (116232278): cell division cycle protein 23 homolog [K03355]
- ANAPC10 (116226122): anaphase-promoting complex subunit 10 isoform X1 [K03357]
- ANAPC11 (116232564): anaphase-promoting complex subunit 11 [K03358]
- CDC26 (116234141): anaphase-promoting complex subunit CDC26 [K03359]
- ANAPC13 (116231025): anaphase-promoting complex subunit 13 [K12456]
- ANAPC15 (116233916): anaphase-promoting complex subunit 15 [K25228]
- ANAPC16 (116235049): anaphase-promoting complex subunit 16 isoform X1 [K25229]
